Valine, leucine and isoleucine degradation - Lactobacillus sp. wkB8
KEGG pathway law00280
Organism: Lactobacillus sp. wkB8 (Prokaryotes > Bacteria > Bacilli > Lactobacillus)
Projected from a reference pathway through KEGG orthologs, so not all of it need apply to this organism.
Only part of this genome's gene assignments is listed here.
Class: Metabolism > Amino acid metabolism

Reactions:
L-Leucine <=> 4-Methyl-2-oxopentanoate. L-Leucine + 2-Oxoglutarate <=> 4-Methyl-2-oxopentanoate + L-Glutamate (R01090, EC 2.6.1.42). Catalysed by branched-chain amino acid aminotransferase: LACWKB8_1790.
Acetyl-CoA <=> Acetoacetyl-CoA. 2 Acetyl-CoA <=> CoA + Acetoacetyl-CoA (R00238, EC 2.3.1.9). Catalysed by acetyl-CoA C-acetyltransferase: LACWKB8_0614.
Acetyl-CoA + Acetoacetyl-CoA => (S)-3-Hydroxy-3-methylglutaryl-CoA. (S)-3-Hydroxy-3-methylglutaryl-CoA + CoA <=> Acetyl-CoA + H2O + Acetoacetyl-CoA (R01978, EC 2.3.3.10). Catalysed by hydroxymethylglutaryl-CoA synthase: LACWKB8_0616.
(S)-3-Hydroxyisobutyrate <=> (S)-Methylmalonate semialdehyde. (S)-3-Hydroxyisobutyrate + NAD+ <=> (S)-Methylmalonate semialdehyde + NADH + H+ (R05066, EC 1.1.1.31). Catalysed by 3-hydroxyisobutyrate dehydrogenase: LACWKB8_0086.
L-Valine <=> 3-Methyl-2-oxobutanoic acid. L-Valine + 2-Oxoglutarate <=> 3-Methyl-2-oxobutanoic acid + L-Glutamate (R01214, EC 2.6.1.42). Catalysed by branched-chain amino acid aminotransferase: LACWKB8_1790.
L-Isoleucine <=> (S)-3-Methyl-2-oxopentanoic acid. L-Isoleucine + 2-Oxoglutarate <=> (S)-3-Methyl-2-oxopentanoic acid + L-Glutamate (R02199, EC 2.6.1.42). Catalysed by branched-chain amino acid aminotransferase: LACWKB8_1790.
